One subsystem of EMBL GEMs Marinobacter mobilis CGMCC 1 7059, a genome-scale metabolic model of Marinobacter mobilis CGMCC 1 7059: 71 reactions and 4 genes.
The model file names no subsystems; reactions are grouped by the subsystem or pathway that their identifiers have in BiGG, VMH, KEGG or MetaCyc, so a group may be only a fragment of its pathway.

1. D Glycerate 2 phosphate transport via diffusion extracellular to periplasm
   D-Glycerate 2-phosphate [extracellular space] <=> D-Glycerate 2-phosphate [periplasm]
   Genes: WP_091815918.1

2. 3 Phospho D glycerate transport via diffusion extracellular to periplasm
   3-Phospho-D-glycerate [extracellular space] <=> 3-Phospho-D-glycerate [periplasm]
   Genes: WP_091815918.1

3. Cisaconitat transport via diffusion extracellular to periplasm
   Cis-Aconitate [extracellular space] <=> Cis-Aconitate [periplasm]
   Genes: WP_091815918.1

4. Acetate transport via diffusion (extracellular to periplasm)
   Acetate [extracellular space] <=> Acetate [periplasm]
   Genes: WP_091811654.1 or WP_091811667.1

5. Adenine transport via diffusion (extracellular to periplasm)
   Adenine [extracellular space] <=> Adenine [periplasm]

6. Agmatine transport via diffusion (extracellular to periplasm)
   Agmatine [extracellular space] <=> Agmatine [periplasm]

7. D-alanyl-D-alanine (DalaDala) transport via diffusion (extracellular to periplasm)
   D-Alanyl-D-alanine [extracellular space] <=> D-Alanyl-D-alanine [periplasm]

8. L-asparagine transport via diffusion (extracellular to periplasm)
   L-Asparagine [extracellular space] <=> L-Asparagine [periplasm]

9. Arsenite transport via diffusion (extracellular to periplasm)
   Arsenite [extracellular space] <=> Arsenite [periplasm]

10. Butyrate transport via diffusion (extracellular to periplasm)
   Butyrate (n-C4:0) [extracellular space] <=> Butyrate (n-C4:0) [periplasm]
   Genes: WP_091811654.1 or WP_091811667.1

11. Calcium (Ca+2) transport via diffusion (extracellular to periplasm), EC 3.6.3.8
   Calcium [extracellular space] <=> Calcium [periplasm]
   Genes: WP_091811654.1 or WP_091811667.1

12. Choline transport via diffusion (extracellular to periplasm)
   Choline [extracellular space] <=> Choline [periplasm]

13. Cellobiose transport transport via diffusion extracellular to periplasm
   Cellobiose [extracellular space] <=> Cellobiose [periplasm]
   Genes: WP_091815918.1

14. Cellobiose transport via permease
   Cellobiose [periplasm] => Cellobiose [cytosol]

15. Chloride (Cl-1) transport via diffusion (extracellular to periplasm)
   Chloride [extracellular space] <=> Chloride [periplasm]
   Genes: WP_091811654.1 or WP_091811667.1

16. CO2 transport via diffusion (extracellular to periplasm)
   CO2 [extracellular space] <=> CO2 [periplasm]
   Genes: WP_091811654.1 or WP_091811667.1

17. Cobalt (Co+2) transport via diffusion (extracellular to periplasm)
   Co2+ [extracellular space] <=> Co2+ [periplasm]
   Genes: WP_091811654.1 or WP_091811667.1

18. Copper (Cu+2) transport via diffusion (extracellular to periplasm)
   Cu2+ [extracellular space] <=> Cu2+ [periplasm]
   Genes: WP_091811654.1 or WP_091811667.1

19. Copper (Cu+1) transport via diffusion (extracellular to periplasm)
   Cu+ [extracellular space] <=> Cu+ [periplasm]
   Genes: WP_091811654.1 or WP_091811667.1

20. L-cysteine transport via diffusion (extracellular to periplasm)
   L-Cysteine [extracellular space] <=> L-Cysteine [periplasm]

21. D-arabinose transport via diffusion (extracellular to periplasm)
   D Arabinose [extracellular space] <=> D Arabinose [periplasm]
   Genes: WP_091815918.1

22. Decanoate transport via diffusion (extracellular to periplasm)
   Decanoate (n-C10:0) [extracellular space] <=> Decanoate (n-C10:0) [periplasm]

23. Deoxyribose transport via diffusion extracellular to periplasm
   Deoxyribose [extracellular space] <=> Deoxyribose [periplasm]
   Genes: WP_091815918.1

24. Ethanol transport via diffusion (extracellular to periplasm)
   Ethanol [extracellular space] <=> Ethanol [periplasm]
   Genes: WP_091811654.1 or WP_091811667.1

25. Iron (II) transport via diffusion (extracellular to periplasm)
   Fe2+ [extracellular space] <=> Fe2+ [periplasm]
   Genes: WP_091811654.1 or WP_091811667.1

26. Iron (III) transport via diffusion (extracellular to periplasm)
   Fe3+ [extracellular space] <=> Fe3+ [periplasm]
   Genes: WP_091811654.1 or WP_091811667.1

27. Formamide transport via diffusion extracellular to periplasm
   Formamide [extracellular space] <=> Formamide [periplasm]
   Genes: WP_091815918.1

28. Formate transport via diffusion (extracellular to periplasm)
   Formate [extracellular space] <=> Formate [periplasm]
   Genes: WP_091811654.1 or WP_091811667.1

29. Glycero-3-phosphoethanolamine transport via diffusion (extracellular to periplasm)
   Sn-Glycero-3-phosphoethanolamine [extracellular space] <=> Sn-Glycero-3-phosphoethanolamine [periplasm]

30. Glycerophoglycerol transport via diffusion (extracellular to periplasm)
   Glycerophosphoglycerol [extracellular space] <=> Glycerophosphoglycerol [periplasm]

31. D-gluconate transport via diffusion (extracellular to periplasm)
   D-Gluconate [extracellular space] <=> D-Gluconate [periplasm]

32. Glucose transport via diffusion (extracellular to periplasm)
   D-Glucose [extracellular space] <=> D-Glucose [periplasm]

33. D-glucuronat transport via diffusion (extracellular to periplasm)
   D-Glucuronate [extracellular space] <=> D-Glucuronate [periplasm]
   Genes: WP_091811654.1 or WP_091811667.1

34. Glycerol transport via diffusion (extracellular to periplasm)
   Glycerol [extracellular space] <=> Glycerol [periplasm]
   Genes: WP_091811654.1 or WP_091811667.1

35. H2O transport via diffusion (extracellular to periplasm)
   H2O [extracellular space] <=> H2O [periplasm]
   Genes: WP_091811654.1 or WP_091811667.1 or WP_091817544.1 (can also be spontaneous)

36. Hydrogen transport via diffusion (extracellular to periplasm)
   H2 [extracellular space] <=> H2 [periplasm]
   Genes: WP_091811654.1 or WP_091811667.1

37. Proton transport via diffusion (extracellular to periplasm)
   H+ [extracellular space] <=> H+ [periplasm]
   Genes: WP_091811654.1 or WP_091811667.1

38. Hypoxanthine transport via diffusion (extracellular to periplasm)
   Hypoxanthine [extracellular space] <=> Hypoxanthine [periplasm]
   Genes: WP_091811654.1 or WP_091811667.1

39. Citrate transport via diffusion extracellular to periplasm
   Isocitrate [extracellular space] <=> Isocitrate [periplasm]
   Genes: WP_091815918.1

40. L-isoleucine transport via diffusion (extracellular to periplasm)
   L-Isoleucine [extracellular space] <=> L-Isoleucine [periplasm]
   Genes: WP_091811654.1 or WP_091811667.1

41. Potassium transport via diffusion (extracellular to periplasm)
   Potassium [extracellular space] <=> Potassium [periplasm]
   Genes: WP_091811654.1 or WP_091811667.1

42. L-leucine transport via diffusion (extracellular to periplasm)
   L-Leucine [extracellular space] <=> L-Leucine [periplasm]
   Genes: WP_091811654.1 or WP_091811667.1

43. L-lysine transport via diffusion (extracellular to periplasm)
   L-Lysine [extracellular space] <=> L-Lysine [periplasm]
   Genes: WP_091811654.1 or WP_091811667.1

44. Melibiose transport via diffusion (extracellular to periplasm)
   Melibiose [extracellular space] <=> Melibiose [periplasm]

45. Methanol transport via diffusion (extracellular to periplasm)
   Methanol [extracellular space] <=> Methanol [periplasm]
   Genes: WP_091811654.1 or WP_091811667.1

46. Magnesium (Mg+2) transport via diffusion (extracellular to periplasm)
   Magnesium [extracellular space] <=> Magnesium [periplasm]
   Genes: WP_091811654.1 or WP_091811667.1

47. Manganese (Mn+2) transport via diffusion (extracellular to periplasm)
   Mn2+ [extracellular space] <=> Mn2+ [periplasm]
   Genes: WP_091811654.1 or WP_091811667.1

48. Molybdate transport via diffusion (extracellular to periplasm)
   Molybdate [extracellular space] <=> Molybdate [periplasm]
   Genes: WP_091811654.1 or WP_091811667.1

49. Nitrious oxide transport via diffusion (extracellular to periplasm)
   Nitrous oxide [extracellular space] <=> Nitrous oxide [periplasm]

50. Sodium transport via diffusion (extracellular to periplasm)
   Sodium [extracellular space] <=> Sodium [periplasm]
   Genes: WP_091811654.1 or WP_091811667.1

51. Ammonia transport via diffusion (extracellular to periplasm)
   Ammonium [extracellular space] <=> Ammonium [periplasm]
   Genes: WP_091811654.1 or WP_091811667.1 (can also be spontaneous)

52. Nickel transport via diffusion (extracellular to periplasm)
   Nickel [extracellular space] <=> Nickel [periplasm]
   Genes: WP_091811654.1 or WP_091811667.1

53. Nitrite transport via diffusion (extracellular to periplasm)
   Nitrite [extracellular space] <=> Nitrite [periplasm]
   Genes: WP_091811654.1 or WP_091811667.1

54. Nitrate transport via diffusion (extracellular to periplasm)
   Nitrate [extracellular space] <=> Nitrate [periplasm]
   Genes: WP_091811654.1 or WP_091811667.1

55. Nitric oxide transport via diffusion (extracellular to periplasm)
   Nitric oxide [extracellular space] <=> Nitric oxide [periplasm]

56. Oxaloacetate transport via diffusion extracellular to periplasm, EC 5.3.2.2
   Oxaloacetate [extracellular space] <=> Oxaloacetate [periplasm]
   Genes: WP_091815918.1

57. Octanoate transport via diffusion (extracellular to periplasm)
   Octanoate (n-C8:0) [extracellular space] <=> Octanoate (n-C8:0) [periplasm]

58. Phosphate transport via diffusion (extracellular to periplasm)
   Phosphate [extracellular space] <=> Phosphate [periplasm]
   Genes: WP_091811654.1 or WP_091811667.1

59. Propionate transport via diffusion
   Propionate (n-C3:0) [extracellular space] <=> Propionate (n-C3:0) [periplasm]
   Genes: WP_091811654.1 or WP_091811667.1

60. L-Prolinylglycine transport via diffusion (extracellular to periplasm)
   L-Prolinylglycine [extracellular space] <=> L-Prolinylglycine [periplasm]

61. L-proline transport via diffusion (extracellular to periplasm)
   L-Proline [extracellular space] <=> L-Proline [periplasm]

62. Pyruvate transport via diffusion (extracellular to periplasm)
   Pyruvate [extracellular space] <=> Pyruvate [periplasm]
   Genes: WP_091811654.1 or WP_091811667.1

63. Raffinose transport transport via diffusion extracellular to periplasm
   Raffinose [extracellular space] <=> Raffinose [periplasm]
   Genes: WP_091815918.1

64. Sulfate transport via diffusion (extracellular to periplasm)
   Sulfate [extracellular space] <=> Sulfate [periplasm]
   Genes: WP_091811654.1 or WP_091811667.1

65. Succinate transport via diffusion (extracellular to periplasm)
   Succinate [extracellular space] <=> Succinate [periplasm]

66. Taurine transport via diffusion (extracellular to periplasm)
   Taurine [extracellular space] <=> Taurine [periplasm]
   Genes: WP_091811654.1 or WP_091811667.1

67. Tetrathionate transport via diffusion extracellular to periplasm
   Tetrathionate [extracellular space] <=> Tetrathionate [periplasm]
   Genes: WP_091815918.1

68. Thiosulfate transport via diffusion (extracellular to periplasm)
   Thiosulfate [extracellular space] <=> Thiosulfate [periplasm]
   Genes: WP_091811654.1 or WP_091811667.1

69. Urea transport via diffusion (extracellular to periplasm)
   Urea [extracellular space] <=> Urea [periplasm]

70. L-valine transport via diffusion (extracellular to periplasm)
   L-Valine [extracellular space] <=> L-Valine [periplasm]
   Genes: WP_091811654.1 or WP_091811667.1

71. Zinc (Zn+2) transport via diffusion (extracellular to periplasm)
   Zinc [extracellular space] <=> Zinc [periplasm]
   Genes: WP_091811654.1 or WP_091811667.1

Subsystem: Transport, Outer Membrane Porin